# Benzoate degradation - Granulicella sp. WH15
KEGG pathway grw00362
Organism: Granulicella sp. WH15 (Prokaryotes > Bacteria > Acidobacteriota > Granulicella)
Projected from a reference pathway through KEGG orthologs, so not all of it need apply to this organism.
Class: Metabolism > Xenobiotics biodegradation and metabolism

## Reactions
* Cyclohexane-1-carboxylate => trans-4-Hydroxycyclohexanecarboxylate. Cyclohexane-1-carboxylate + 2 Reduced ferredoxin + Oxygen + 2 H+ <=> trans-4-Hydroxycyclohexanecarboxylate + 2 Oxidized ferredoxin + H2O (R13327, EC 1.14.15.40). Catalysed by ferredoxin, 2Fe-2S: FTO74_00545.
* Catechol => 2-Hydroxymuconate semialdehyde. Catechol + Oxygen <=> 2-Hydroxymuconate semialdehyde (R00816, EC 1.13.11.2). Catalysed by catechol 2,3-dioxygenase: FTO74_01075.
* 3-Oxoadipyl-CoA => Succinyl-CoA + Acetyl-CoA. Succinyl-CoA + Acetyl-CoA <=> CoA + 3-Oxoadipyl-CoA (R00829, EC 2.3.1.16). Catalysed by acetyl-CoA acyltransferase: FTO74_07680.
* 2-Carboxy-2,5-dihydro-5-oxofuran-2-acetate <=> 2-Oxo-2,3-dihydrofuran-5-acetate. 2-Carboxy-2,5-dihydro-5-oxofuran-2-acetate <=> 2-Oxo-2,3-dihydrofuran-5-acetate + CO2 (R03470, EC 4.1.1.44). Catalysed by 4-carboxymuconolactone decarboxylase: FTO74_09935.
* Parapyruvate => Pyruvate. Parapyruvate <=> 2 Pyruvate (R00008, EC 4.1.3.17). Catalysed by 4-hydroxy-4-methyl-2-oxoglutarate aldolase: FTO74_07440.
* 3-Hydroxypimeloyl-CoA => 3-Oxopimeloyl-CoA. 3-Hydroxypimeloyl-CoA + NAD+ <=> 3-Oxopimeloyl-CoA + NADH + H+ (R05305, EC 1.1.1.35). Catalysed by 3-hydroxyacyl-CoA dehydrogenase: FTO74_07675.
* 3-Oxopimeloyl-CoA => Glutaryl-CoA. 3-Oxopimeloyl-CoA + CoA <=> Glutaryl-CoA + Acetyl-CoA (R05586, EC 2.3.1.16). Catalysed by acetyl-CoA acyltransferase: FTO74_07680.
* (S)-3-Hydroxybutanoyl-CoA => Acetoacetyl-CoA. (S)-3-Hydroxybutanoyl-CoA + NADP+ <=> Acetoacetyl-CoA + NADPH + H+ (R01976, EC 1.1.1.157). Catalysed by 3-hydroxybutyryl-CoA dehydrogenase: FTO74_06760, FTO74_18000.
* Acetoacetyl-CoA => Acetyl-CoA. 2 Acetyl-CoA <=> CoA + Acetoacetyl-CoA (R00238, EC 2.3.1.16, 2.3.1.9). Catalysed by acetyl-CoA C-acetyltransferase: FTO74_17120; acetyl-CoA acyltransferase: FTO74_07680.
* 4-Carboxy-4-hydroxy-2-oxoadipate <=> Oxaloacetate + Pyruvate (R00350, EC 4.1.3.17). Catalysed by 4-hydroxy-4-methyl-2-oxoglutarate aldolase: FTO74_07440.
* 3-Sulfocatechol => 2-Hydroxymuconate. 3-Sulfocatechol + Oxygen + H2O <=> 2-Hydroxymuconate + Sulfite (R07795, EC 1.13.11.2). Catalysed by catechol 2,3-dioxygenase: FTO74_01075.
